EMBL GEMs Geobacter uraniireducens Rf4: genome-scale metabolic model of Geobacter uraniireducens Rf4
Built automatically with CarveMe from the RefSeq genome (Machado et al. 2018, PMID 30192979).

The model has 1418 reactions, 1067 metabolites and 844 genes. Metabolites by compartment: cytosol 757, periplasm 175, extracellular space 135.
The model file names no subsystems; reactions are grouped by the subsystem or pathway that their identifiers have in BiGG, VMH, KEGG or MetaCyc, so a group may be only a fragment of its pathway.

Subsystems (reactions, genes):
- Exchange and demand reactions: 135, 0
- Glycerophospholipid metabolism: 124, 19
- Cofactor and Prosthetic Group Biosynthesis: 115, 110
- Transport, Inner Membrane: 112, 58
- Cell Envelope Biosynthesis: 109, 50
- Transport, Outer Membrane Porin: 61, 5
- Nucleotide Salvage Pathway: 61, 47
- Lipopolysaccharide Biosynthesis / Recycling: 61, 38
- Alternate Carbon Metabolism: 51, 67
- Membrane Lipid Metabolism: 49, 25
- Inorganic Ion Transport and Metabolism: 35, 31
- Arginine and proline metabolism: 29, 23
- Transport: 27, 13
- Transport, extracellular: 26, 9
- Murein Recycling: 23, 18
- Purine and Pyrimidine Biosynthesis: 23, 25
- Transport, Outer Membrane: 22, 7
- Glycolysis / Gluconeogenesis: 22, 30
- Tyrosine, Tryptophan, and Phenylalanine Metabolism: 22, 32
- Valine, leucine, and isoleucine metabolism: 17, 14
- Amino Acid Metabolism: 15, 15
- Oxidative Phosphorylation: 15, 43
- Vitamins and Cofactor Biosynthesis: 13, 13
- Energy Metabolism: 13, 42
- Reactions with no subsystem: 12, 8
- Methionine Metabolism: 11, 12
- Pyruvate metabolism: 10, 15
- Histidine metabolism: 10, 14
- Cysteine Metabolism: 9, 16
- Threonine and Lysine Metabolism: 9, 10
- Murein Biosynthesis: 9, 6
- Citric Acid Cycle: 8, 14
- Glycine and Serine Metabolism: 8, 8
- Nitrogen metabolism: 7, 12
- Sulfur metabolism: 7, 7
- Valine, leucine and isoleucine degradation: 7, 6
- Central Metabolism: 7, 14
- Lipids: 6, 4
- Amino acids and related molecules: 6, 3
- Nucleotide Metabolism: 6, 7
- Folate Metabolism: 6, 5
- Lysine metabolism: 6, 4
- Aromatic Compounds Degradation, B Ketoadipate pathway: 5, 1
- Alanine and Aspartate Metabolism: 5, 9
- Pentose phosphate pathway: 5, 7
- 4 hydroxyphenylacetate catabolism: 4, 1
- Glycine, serine and threonine metabolism: 4, 8
- Glutamate metabolism: 4, 9
- Anaplerotic Reactions: 4, 6
- Tyrosine metabolism: 3, 1
- Fatty Acid Degradation: 3, 3
- Lysine biosynthesis: 3, 1
- Glycerolipid metabolism: 3, 2
- Aromatic Compound degradation: 3, 1
- Fatty acid activation: 3, 2
- Glyoxylate and dicarboxylate metabolism: 3, 2
- Methylglyoxal Metabolism: 3, 2
- Propanoate metabolism: 2, 3
- Tryptophan metabolism: 2, 4
- Cellulose Metabolism: 2, 1
- Fructose and mannose metabolism: 2, 2
- Biomass and maintenance functions: 2, 3
- Respiration: 2, 1
- Glycine, serine, alanine, and threonine metabolism: 2, 1
- Urea cycle and metabolism of amino groups: 1, 1
- Aminosugars metabolism: 1, 0
- Vitamins & Cofactor Biosynthesis: 1, 1
- Thiamine metabolism: 1, 0
- Coenzymes and prosthetic groups: 1, 0
- IMP Biosynthesis: 1, 1
- Other Amino Acid Metabolism: 1, 1
- Pyrimidine metabolism: 1, 2
- Metal Respiration: 1, 3
- One carbon pool by folate: 1, 1
- Putative Transporters: 1, 1
- Glyoxylate Metabolism: 1, 1
- Calvin cycle/Pentose phosphate pathway: 1, 0
- Butanoate metabolism: 1, 3
- Anaplerotic Pathway: 1, 3
- Photosynthesis: 1, 2
- Other: 1, 0
- Nitrite metabolism: 1, 1
- TCA cycle: 1, 1
- Oxidoreduction of electron transfer metabolites: 1, 1
- SUCC transport: 1, 1
- FUM transport: 1, 1
- Lipopolysaccharide biosynthesis: 1, 1
- Cofactor and Prosthetic Group Metabolism: 1, 3
- Aminosugar metabolism: 1, 1

Biomass reaction Biomass reaction: 0.000215957 10-Formyltetrahydrofolate + 0.497466 L-Alanine + 0.000215957 S-Adenosyl-L-methionine + 0.286451 L-Arginine + 0.233442 L-Asparagine + 0.233442 L-Aspartate + 52.4155 ATP + 0.00504062 Calcium + 0.00504062 Chloride + 0.000557809 Coenzyme A + 9.68419e-05 Co2+ + 0.129292 CTP + 0.000686609 Cu2+ + 0.0886878 L-Cysteine + 0.0253397 DATP + 0.0261638 DCTP + 0.0261638 DGTP + 0.0253397 DTTP + 0.000215957 Flavin adenine dinucleotide oxidized + 0.00650293 Fe2+ + 0.00756142 Fe3+ + 0.254849 L-Glutamine + 0.254849 L-Glutamate + 0.59329 Glycine + 0.208303 GTP + 47.0666 H2O + 0.0917461 L-Histidine + 0.281354 L-Isoleucine + 0.189029 Potassium + 0.436303 L-Leucine + 0.332324 L-Lysine + 0.148832 L-Methionine + 0.00840103 Magnesium + 0.000215957 5,10-Methylenetetrahydrofolate + 0.000669178 Mn2+ + 9.68419e-05 Menaquinol 8 + 0.00177318 Nicotinamide adenine dinucleotide + 0.000432883 Nicotinamide adenine dinucleotide phosphate + 0.179414 L-Phenylalanine + 0.214074 L-Proline + 0.000215957 Pyridoxal 5'-phosphate + 0.000215957 Riboflavin + 0.208977 L-Serine + 0.004201 Sulfate + 0.000215957 5,6,7,8-Tetrahydrofolate + 0.000215957 Thiamine diphosphate + 0.245675 L-Threonine + 0.0550478 L-Tryptophan + 0.133541 L-Tyrosine + 0.0968419 Undecaprenyl-diphospho-N-acetylmuramoyl-(N-acetylglucosamine)-L-ala-D-glu-meso-2,6-diaminopimeloyl-D-ala-D-ala + 0.139553 UTP + 0.409798 L-Valine + 0.000330231 Zinc => 52.2462 ADP + 52.2462 H+ + 52.242 Phosphate + 0.749462 Diphosphate